Tyrosine metabolism - Zingiber officinale (ginger)
KEGG pathway zof00350
Organism: Zingiber officinale (ginger) (Eukaryotes > Plants > Monocots > Ginger family)
Genes are placed on KEGG's reference pathway by orthology. The organism may not use every step.
Class: Metabolism > Amino acid metabolism

Tyrosine degradation, tyrosine => homogentisate (module M00044, complete in this genome)
(1) L-Tyrosine <=> 3-(4-Hydroxyphenyl)pyruvate. L-Tyrosine + 2-Oxoglutarate <=> 3-(4-Hydroxyphenyl)pyruvate + L-Glutamate (R00734, EC 2.6.1.1, 2.6.1.5, 2.6.1.9). Catalysed by aspartate aminotransferase, chloroplastic: 122031878, 122034202; tyrosine aminotransferase: 121982140, 121986016, 122032086, 122034755; histidinol-phosphate aminotransferase: 121988301, 122038694; aspartate aminotransferase, cytoplasmic: 122012384, 122016337, 122022673; aspartate aminotransferase, mitochondrial: 122020417, 122024200; bifunctional aspartate aminotransferase and glutamate/aspartate-prephenate aminotransferase: 121971164, 121976504, 121980881, 121984758.
(2) 3-(4-Hydroxyphenyl)pyruvate => Homogentisate. 3-(4-Hydroxyphenyl)pyruvate + Oxygen <=> Homogentisate + CO2 (R02521, EC 1.13.11.27). Catalysed by 4-hydroxyphenylpyruvate dioxygenase: 122003012, 122007264.
(3) Homogentisate => 4-Maleylacetoacetate. Homogentisate + Oxygen <=> 4-Maleylacetoacetate (R02519, EC 1.13.11.5). Catalysed by homogentisate 1,2-dioxygenase: 122050419, 122056410.
(4) 4-Maleylacetoacetate <=> 4-Fumarylacetoacetate (R03181, EC 5.2.1.2). Catalysed by maleylacetoacetate isomerase: 122008529, 122008530, 122014596, 122015169.
(5) 4-Fumarylacetoacetate => Acetoacetate + Fumarate. Acetoacetate + Fumarate <=> 4-Fumarylacetoacetate + H2O (R01364, EC 3.7.1.2). Catalysed by fumarylacetoacetase: 122020645, 122024407.

Further reactions
* 3,4-Dihydroxy-L-phenylalanine => Dopamine. 3,4-Dihydroxy-L-phenylalanine <=> Dopamine + CO2 (R02080, EC 4.1.1.28). Catalysed by aromatic-L-amino-acid/L-tryptophan decarboxylase: 122013665.
* L-Tyrosine => 3,4-Dihydroxy-L-phenylalanine. Oxygen + 2 L-Tyrosine <=> 2 3,4-Dihydroxy-L-phenylalanine (R00031, EC 1.10.3.1). Catalysed by polyphenol oxidase: 122021896, 122021926, 122025797, 122050179, 122054690.
* 3,4-Dihydroxy-L-phenylalanine => Dopaquinone. Oxygen + 2 3,4-Dihydroxy-L-phenylalanine <=> 2 Dopaquinone + 2 H2O (R00045, EC 1.10.3.1). Catalysed by polyphenol oxidase: 122021896, 122021926, 122025797, 122050179, 122054690.
* 3-(3,4-Dihydroxyphenyl)pyruvate => (R)-3-(3,4-Dihydroxyphenyl)lactate. (R)-3-(3,4-Dihydroxyphenyl)lactate + NAD+ <=> 3-(3,4-Dihydroxyphenyl)pyruvate + NADH + H+ (R03373, EC 1.1.1.237). Catalysed by hydroxyphenylpyruvate reductase: 122010230, 122016476.
* 3-(3,4-Dihydroxyphenyl)pyruvate => (R)-3-(3,4-Dihydroxyphenyl)lactate. (R)-3-(3,4-Dihydroxyphenyl)lactate + NADP+ <=> 3-(3,4-Dihydroxyphenyl)pyruvate + NADPH + H+ (R12252, EC 1.1.1.237). Catalysed by hydroxyphenylpyruvate reductase: 122010230, 122016476.
* L-Tyrosine => Tyramine. L-Tyrosine <=> Tyramine + CO2 (R00736, EC 4.1.1.28). Catalysed by aromatic-L-amino-acid/L-tryptophan decarboxylase: 122013665.
* Tyramine => 4-Hydroxyphenylacetaldehyde. Tyramine + H2O + Oxygen <=> 4-Hydroxyphenylacetaldehyde + Ammonia + Hydrogen peroxide (R02382, EC 1.4.3.21). Catalysed by primary-amine oxidase: 121967587, 121984386, 122005554, 122014513, 122018916, 122022611, 122026437, 122028883, 122032765, 122033521, 122038341, 122046110.
* 3-Fumarylpyruvate => Pyruvate + Fumarate. 3-Fumarylpyruvate + H2O <=> Fumarate + Pyruvate (R01085, EC 3.7.1.5). Catalysed by acylpyruvate hydrolase: 121972140, 121977159.
* L-Tyrosine => Dopaquinone. 3,4-Dihydroxy-L-phenylalanine + L-Tyrosine + Oxygen <=> Dopaquinone + 3,4-Dihydroxy-L-phenylalanine + H2O (R02078, EC 1.10.3.1). Catalysed by polyphenol oxidase: 122021896, 122021926, 122025797, 122050179, 122054690.
* 3-(4-Hydroxyphenyl)pyruvate <=> 2-Hydroxy-3-(4-hydroxyphenyl)propenoate (R03342, EC 5.3.2.1). Catalysed by phenylpyruvate tautomerase: 121991143, 121992346, 121996296, 122002954, 122007209.
* Dopamine => 3,4-Dihydroxyphenylacetaldehyde. Dopamine + H2O + Oxygen <=> 3,4-Dihydroxyphenylacetaldehyde + Ammonia + Hydrogen peroxide (R04300, EC 1.4.3.21). Catalysed by primary-amine oxidase: 121967587, 121984386, 122005554, 122014513, 122018916, 122022611, 122026437, 122028883, 122032765, 122033521, 122038341, 122046110.
* (R)-3-(4-Hydroxyphenyl)lactate <=> 3-(4-Hydroxyphenyl)pyruvate. (R)-3-(4-Hydroxyphenyl)lactate + NAD+ <=> 3-(4-Hydroxyphenyl)pyruvate + NADH + H+ (R03337, EC 1.1.1.237). Catalysed by hydroxyphenylpyruvate reductase: 122010230, 122016476.
* (R)-3-(4-Hydroxyphenyl)lactate <=> 3-(4-Hydroxyphenyl)pyruvate. (R)-3-(4-Hydroxyphenyl)lactate + NADP+ <=> 3-(4-Hydroxyphenyl)pyruvate + NADPH + H+ (R03339, EC 1.1.1.237). Catalysed by hydroxyphenylpyruvate reductase: 122010230, 122016476.
* 3,4-Dihydroxyphenylethyleneglycol <=> 3,4-Dihydroxymandelaldehyde. 3,4-Dihydroxyphenylethyleneglycol + NAD+ <=> 3,4-Dihydroxymandelaldehyde + NADH + H+ (R04880, EC 1.1.1.1). Catalysed by alcohol dehydrogenase: 121977913, 121981448, 121985329, 122036878, 122041928; S-(hydroxymethyl)glutathione dehydrogenase / alcohol dehydrogenase: 121993267, 121997243, 122021721, 122025475, 122043012, 122047513; alcohol dehydrogenase class-P: 122027033, 122029441, 122032124, 122034407, 122050939, 122051429, 122051430, 122055516, 122055666, 122055667.

Compounds on the reference map, across all species
Pyruvate; Succinate; L-Tyrosine; Fumarate; Phenol; Acetoacetate; Succinate semialdehyde; 3,4-Dihydroxy-L-phenylalanine; Tyramine; Hydroquinone; Homogentisate; L-Noradrenaline; 2,5-Dihydroxybenzoate; 4-Hydroxyphenylacetate; L-Adrenaline; 4-Coumarate; Dopaquinone; 4-Maleylacetoacetate; 3,5-Diiodo-L-tyrosine; 4-Fumarylacetoacetate; 3,4-Dihydroxyphenylacetate; 3-(4-Hydroxyphenyl)pyruvate; Maleic acid; L-Dopachrome; Thyroxine; Rosmarinate; Maleylpyruvate; N-Methyltyramine; Triiodothyronine; 3-Fumarylpyruvate; 3-Iodo-L-tyrosine; 2-Oxohept-3-enedioate; 4-Chlorophenylacetate; Dopamine; 4-Hydroxyphenylacetaldehyde; (R)-3-(4-Hydroxyphenyl)lactate; 3,4-Dihydroxyphenylacetaldehyde; 3-(3,4-Dihydroxyphenyl)pyruvate; 5-Carboxy-2-oxohept-3-enedioate; 5,6-Dihydroxyindole-2-carboxylate; 5-Carboxymethyl-2-hydroxymuconate; 3-Amino-3-(4-hydroxyphenyl)propanoate; 2-Hydroxy-5-carboxymethylmuconate semialdehyde; 4-(L-Alanin-3-yl)-2-hydroxy-cis,cis-muconate 6-semialdehyde; 5-(L-Alanin-3-yl)-2-hydroxy-cis,cis-muconate 6-semialdehyde; 4-Hydroxyphenylacetyl-CoA; 2-Hydroxy-3-(4-hydroxyphenyl)propenoate; 3,4-Dihydroxyphenylethyleneglycol; 3,4-Dihydroxymandelaldehyde; 5,6-Dihydroxyindole; Indole-5,6-quinone; 3,4-Dihydroxymandelate; 3-Methoxy-4-hydroxyphenylacetaldehyde; Homovanillate; 3-Methoxy-4-hydroxyphenylglycolaldehyde; 3-Methoxy-4-hydroxymandelate; Gentisate aldehyde; 3-Methoxytyramine; L-Metanephrine; L-Normetanephrine; 3-Hydroxyphenylacetate; 3-Methoxy-4-hydroxyphenylethyleneglycol; 4-Hydroxyphenylacetylglutamic acid; p-Hydroxyphenylacetylglycine; 2-Hydroxyhepta-2,4-dienedioate; 2-Carboxy-2,3-dihydro-5,6-dihydroxyindole; 4-Hydroxyphenylethanol; Salidroside; Stizolobate; Stizolobinate; Hordenine; 2,4-Dihydroxyhept-2-enedioate; 3,4-Dihydroxyphenylpropanoate; Cysteinyldopa; Phaeomelanin; Eumelanin; 5,6-Indolequinone-2-carboxylic acid; (R)-3-(3,4-Dihydroxyphenyl)lactate; Atromentin

Modules complete in this genome
* Tyrosine degradation, tyrosine => homogentisate (M00044)

Related pathways
* Citrate cycle (TCA cycle); Phenylalanine metabolism; Phenylalanine, tyrosine and tryptophan biosynthesis; Pyruvate metabolism; Butanoate metabolism; Phenylpropanoid biosynthesis; Isoquinoline alkaloid biosynthesis
